# Monobactam biosynthesis - Mycolicibacterium wolinskyi str. Jessa 2025
KEGG pathway mwj00261
Organism: Mycolicibacterium wolinskyi str. Jessa 2025
The steps and any description are KEGG's general ones. This genome's genes are matched to them by orthology.
Only part of this genome's gene assignments is listed here.
Class: Metabolism > Biosynthesis of other secondary metabolites

Reactions
* Sulfate => Adenylyl sulfate. ATP + Sulfate <=> Diphosphate + Adenylyl sulfate (R00529, EC 2.7.7.4). Catalysed by bifunctional enzyme CysN/CysC: cysN (ACOI2T_10200), cysC (ACOI2T_32795); sulfate adenylyltransferase subunit 2: cysD (ACOI2T_10195), cysD (ACOI2T_32790).
